A KEGG organism pathway
Organism: Brassica oleracea (wild cabbage) (Eukaryotes > Plants > Eudicots > Mustard family)
Projected from a reference pathway through KEGG orthologs, so not all of it need apply to this organism.

## Genes
106305780: ATP-dependent 6-phosphofructokinase 4 [K00850; EC 2.7.1.11]
106305912: ATP-dependent 6-phosphofructokinase 2 [K00850; EC 2.7.1.11]
106306249: ATP-dependent 6-phosphofructokinase 1 isoform X1 [K00850; EC 2.7.1.11]
106306652: ATP-dependent 6-phosphofructokinase 3 [K00850; EC 2.7.1.11]
106307345: ATP-dependent 6-phosphofructokinase 5 [K00850; EC 2.7.1.11]
106313158: ATP-dependent 6-phosphofructokinase 7 [K00850; EC 2.7.1.11]
106316133: ATP-dependent 6-phosphofructokinase 6 [K00850; EC 2.7.1.11]
106325312: ATP-dependent 6-phosphofructokinase 7-like [K00850; EC 2.7.1.11]
106331517: ATP-dependent 6-phosphofructokinase 7-like [K00850; EC 2.7.1.11]
106333215: ATP-dependent 6-phosphofructokinase 5 [K00850; EC 2.7.1.11]
106295409: polyribonucleotide nucleotidyltransferase 1 [K00962; EC 2.7.7.8]
106318665: polyribonucleotide nucleotidyltransferase 2 [K00962; EC 2.7.7.8]
106333915: polyribonucleotide nucleotidyltransferase 2 [K00962; EC 2.7.7.8]
106335729: polyribonucleotide nucleotidyltransferase 2 [K00962; EC 2.7.7.8]
106336024: polyribonucleotide nucleotidyltransferase 1 [K00962; EC 2.7.7.8]
106300361: poly(A)-specific ribonuclease PARN [K01148; EC 3.1.13.4]
106301743: poly(A)-specific ribonuclease PARN-like [K01148; EC 3.1.13.4]
106302101: uncharacterized CRM domain-containing protein At3g25440 [K01148; EC 3.1.13.4]
106296440: enolase 1, chloroplastic [K01689; EC 4.2.1.11]
106310808: bifunctional enolase 2/transcriptional activator-like [K01689; EC 4.2.1.11]
106336268: bifunctional enolase 2/transcriptional activator-like [K01689; EC 4.2.1.11]
106336600: bifunctional enolase 2/transcriptional activator-like [K01689; EC 4.2.1.11]
106342739: bifunctional enolase 2/transcriptional activator isoform X1 [K01689; EC 4.2.1.11]
106342860: cytosolic enolase 3 [K01689; EC 4.2.1.11]
106313264: non-canonical poly(A) RNA polymerase PAPD5 [K03514; EC 2.7.7.19]
106309656: protein RRP45A [K03678]
106292648: exosome complex component RRP4 [K03679]
106304019: heat shock 70 kDa protein 9, mitochondrial-like [K04043]
106327229: heat shock 70 kDa protein 10, mitochondrial [K04043]
106335297: heat shock 70 kDa protein 9, mitochondrial [K04043]
106335389: heat shock 70 kDa protein 10, mitochondrial [K04043]
106293045: LOW QUALITY PROTEIN: chaperonin 60 subunit beta 2, chloroplastic [K04077; EC 5.6.1.7]
106300192: ruBisCO large subunit-binding protein subunit beta, chloroplastic [K04077; EC 5.6.1.7]
106302263: ruBisCO large subunit-binding protein subunit beta, chloroplastic-like [K04077; EC 5.6.1.7]
106305820: chaperonin 60 subunit beta 4, chloroplastic isoform X1 [K04077; EC 5.6.1.7]
106306777: chaperonin CPN60, mitochondrial-like [K04077; EC 5.6.1.7]
106318604: chaperonin 60 subunit beta 3, chloroplastic [K04077; EC 5.6.1.7]
106319814: chaperonin 60 subunit alpha 2, chloroplastic [K04077; EC 5.6.1.7]
106328024: chaperonin CPN60, mitochondrial [K04077; EC 5.6.1.7]
106328439: chaperonin CPN60-like 2, mitochondrial [K04077; EC 5.6.1.7]
106329992: ruBisCO large subunit-binding protein subunit alpha, chloroplastic-like [K04077; EC 5.6.1.7]
106334861: LOW QUALITY PROTEIN: chaperonin 60 subunit beta 2, chloroplastic-like [K04077; EC 5.6.1.7]
106335219: chaperonin CPN60, mitochondrial [K04077; EC 5.6.1.7]
106335433: ruBisCO large subunit-binding protein subunit beta, chloroplastic [K04077; EC 5.6.1.7]
106336301: chaperonin 60 subunit beta 3, chloroplastic-like [K04077; EC 5.6.1.7]
106336733: chaperonin CPN60-like 1, mitochondrial [K04077; EC 5.6.1.7]
106339084: chaperonin CPN60-like 1, mitochondrial [K04077; EC 5.6.1.7]
106342391: ruBisCO large subunit-binding protein subunit alpha, chloroplastic [K04077; EC 5.6.1.7]
106343980: uncharacterized protein LOC106343980 [K04077; EC 5.6.1.7]
106298673: exosome complex component CSL4 [K07573]
106315090: LOW QUALITY PROTEIN: uncharacterized protein LOC106315090 [K10643; EC 2.3.2.27]
106333998: uncharacterized protein LOC106333998 [K10643; EC 2.3.2.27]
106334643: uncharacterized protein LOC106334643 isoform X1 [K10643; EC 2.3.2.27]
106342244: uncharacterized protein LOC106342244 isoform X1 [K10643; EC 2.3.2.27]
106342269: uncharacterized protein LOC106342269 [K10643; EC 2.3.2.27]
106335602: general negative regulator of transcription subunit 3-like isoform X1 [K12580]
106318977: exosome complex exonuclease RRP44 [K12585; EC 3.1.13.-]
106315696: exosome complex component RRP43 [K12586]
106344663: exosome complex component MTR3 [K12587]
106328401: exosome complex component RRP46 [K12590]
106300536: exosome component 10 isoform X1 [K12591; EC 3.1.13.-]
106314568: exosome component 10-like isoform X1 [K12591; EC 3.1.13.-]
106315027: exosome complex exonuclease RRP6-like [K12591; EC 3.1.13.-]
106295374: protein HUA ENHANCER 2 [K12598; EC 5.6.2.6]
106318897: superkiller viralicidic activity 2-like 2 [K12598; EC 5.6.2.6]
106334455: ATP-dependent RNA helicase SKI2 isoform X1 [K12599; EC 5.6.2.6]
106300732: superkiller protein 3 [K12600]
106292947: carbon catabolite repressor protein 4 homolog 4-like isoform X1 [K12603; EC 3.1.13.4]
106296342: carbon catabolite repressor protein 4 homolog 1 [K12603; EC 3.1.13.4]
106300120: carbon catabolite repressor protein 4 homolog 2-like [K12603; EC 3.1.13.4]
106311983: carbon catabolite repressor protein 4 homolog 2-like [K12603; EC 3.1.13.4]
106312051: carbon catabolite repressor protein 4 homolog 4-like isoform X1 [K12603; EC 3.1.13.4]
106342810: carbon catabolite repressor protein 4 homolog 2 [K12603; EC 3.1.13.4]
106299982: CCR4-NOT transcription complex subunit 1-like isoform X1 [K12604]
106309435: CCR4-NOT transcription complex subunit 1-like [K12604]
106303943: CCR4-NOT complex subunit CAF16 [K12608]
106308355: CCR4-NOT complex subunit CAF16 [K12608]
106309554: CCR4-NOT complex subunit CAF16 [K12608]
106313863: CCR4-NOT complex subunit CAF16 [K12608]
106316451: CCR4-NOT complex subunit CAF16 [K12608]
106309868: mRNA-decapping enzyme-like protein [K12611; EC 3.-.-.-]
106315869: mRNA-decapping enzyme subunit 2 [K12613; EC 3.6.1.62]
106321744: mRNA-decapping enzyme subunit 2-like [K12613; EC 3.6.1.62]
106326900: mRNA-decapping enzyme subunit 2-like [K12613; EC 3.6.1.62]
106329661: mRNA-decapping enzyme subunit 2-like [K12613; EC 3.6.1.62]
106338817: mRNA-decapping enzyme subunit 2-like [K12613; EC 3.6.1.62]
106341551: mRNA-decapping enzyme subunit 2-like [K12613; EC 3.6.1.62]
106341553: mRNA-decapping enzyme subunit 2-like [K12613; EC 3.6.1.62]
106297772: DEAD-box ATP-dependent RNA helicase 12-like [K12614; EC 5.6.2.7]
106307629: DEAD-box ATP-dependent RNA helicase 12 isoform X1 [K12614; EC 5.6.2.7]
106319048: DEAD-box ATP-dependent RNA helicase 8 [K12614; EC 5.6.2.7]
106335562: DEAD-box ATP-dependent RNA helicase 8-like [K12614; EC 5.6.2.7]
106342110: DEAD-box ATP-dependent RNA helicase 6 isoform X1 [K12614; EC 5.6.2.7]
106292521: enhancer of mRNA-decapping protein 4 [K12616]
106294991: protein PAT1 homolog 1 [K12617]
106295223: protein PAT1 homolog 1-like [K12617]
106300465: 5'-3' exoribonuclease 3 [K12619; EC 3.1.13.-]
106327341: 5'-3' exoribonuclease 3-like [K12619; EC 3.1.13.-]
106342914: LOW QUALITY PROTEIN: 5'-3' exoribonuclease 2 [K12619; EC 3.1.13.-]
106293135: sm-like protein LSM2 [K12621]
106312419: sm-like protein LSM2 [K12621]
106294297: sm-like protein LSM3A [K12622]
106298682: sm-like protein LSM3B [K12622]
106300290: sm-like protein LSM3B [K12622]
106327217: sm-like protein LSM3B [K12622]
106295863: sm-like protein LSM4 [K12623]
106303905: sm-like protein LSM4 [K12623]
106319409: sm-like protein LSM4 [K12623]
106316876: sm-like protein LSM5 [K12624]
106327683: sm-like protein LSM5 [K12624]
106301080: sm-like protein LSM36B [K12625]
106341972: sm-like protein LSM6A [K12625]
106294449: sm-like protein LSM7 isoform X1 [K12626]
106301524: sm-like protein LSM7 [K12626]
106304552: sm-like protein LSM7 [K12626]
106325090: sm-like protein LSM7 [K12626]
106298641: sm-like protein LSM8 [K12627]
106325259: sm-like protein LSM8 [K12627]
106293308: polyadenylate-binding protein 6 [K13126]
106297284: polyadenylate-binding protein, cytoplasmic and nuclear-like [K13126]
106298194: polyadenylate-binding protein 5 [K13126]
106299886: polyadenylate-binding protein 5-like [K13126]
106300511: polyadenylate-binding protein 8 [K13126]
106304266: polyadenylate-binding protein 2 [K13126]
106306364: polyadenylate-binding protein 2 [K13126]
106310163: polyadenylate-binding protein 3 [K13126]
106312333: polyadenylate-binding protein 4-like [K13126]
106312547: 30S ribosomal protein 2, chloroplastic-like [K13126]
106320513: probable RNA-binding protein 19 isoform X1 [K13126]
106324526: nucleolin 2-like [K13126]
106325401: polyadenylate-binding protein 5-like [K13126]
106330157: polyadenylate-binding protein, cytoplasmic and nuclear-like [K13126]
106335150: polyadenylate-binding protein 2 [K13126]
106335151: polyadenylate-binding protein 2-like isoform X1 [K13126]
106337152: 30S ribosomal protein 2, chloroplastic-like [K13126]
106342434: polyadenylate-binding protein 4 [K13126]
106343845: polyadenylate-binding protein 2-like isoform X1 [K13126]
106292472: ATP-dependent RNA helicase DHX36 [K14442; EC 5.6.2.6]
106300121: ATP-dependent RNA helicase DHX36 [K14442; EC 5.6.2.6]
106306124: ATP-dependent RNA helicase DHX36 [K14442; EC 5.6.2.6]
106317781: ATP-dependent RNA helicase DHX36 [K14442; EC 5.6.2.6]
106335962: ATP-dependent RNA helicase DHX36 [K14442; EC 5.6.2.6]
106341835: ATP-dependent RNA helicase DHX36 [K14442; EC 5.6.2.6]

Name of this pathway: RNA degradation - Brassica oleracea (wild cabbage)
KEGG pathway boe03018
Class: Genetic Information Processing > Folding, sorting and degradation
